Organism: Corynebacterium lactis RW2-5. Proteins placed by automatic annotation (unreviewed entries).

Member: coproporphyrinogen III oxidase (coproporphyrin-forming) (EC 1.3.3.15). Genes: CLAC_05750 (A0A0K2GZU4)
  coproporphyrinogen III + 3 O2 = coproporphyrin III + 3 H2O2 [RHEA:43436]
Member: coproporphyrin ferrochelatase (EC 4.99.1.9). Genes: cpfC (CLAC_06330, A0A0K2H044)
  Fe-coproporphyrin III + 2 H(+) = coproporphyrin III + Fe(2+) [RHEA:49572]

Pathway: protoheme biosynthesis (porphyrin-containing compound metabolism) in Corynebacterium lactis RW2-5.
